Organism: Erwinia amylovora ATCC 49946, genome GCF_000027205.1 (Gammaproteobacteria); 4 of 4 orthologous groups of one pathway present.

- SerA, Phosphoglycerate dehydrogenase (COG0111; EC 1.1.1.95): EAM_RS11280 (WP_004158693.1, 397 aa), EAM_RS13730 (WP_004155549.1, 412 aa)
- SerC, Phosphoserine aminotransferase (COG1932; EC 2.6.1.52): EAM_RS06505 (WP_004156910.1, 361 aa)
- SerB, Phosphoserine phosphatase (COG0560; EC 3.1.3.3): EAM_RS03055 (WP_004159820.1, 325 aa), EAM_RS12215 (WP_004159179.1, 212 aa)
- GlyA, Glycine/serine hydroxymethyltransferase (COG0112; EC 2.1.2.1): EAM_RS12175 (WP_004159153.1, 417 aa)

Pathway or system: Serine biosynthesis.
